A KEGG organism pathway
Organism: Paenibacillus macerans (Prokaryotes > Bacteria > Bacilli > Paenibacillus)
The steps and any description are KEGG's general ones. This genome's genes are matched to them by orthology.

Reaction sequence 1
1. D-Ribulose 5-phosphate + Formaldehyde <=> D-arabino-Hex-3-ulose 6-phosphate (R05338, EC 4.1.2.43). Catalysed by 3-hexulose-6-phosphate synthase: hxlA (LMZ02_07715), hxlA (LMZ02_12175).
2. D-arabino-Hex-3-ulose 6-phosphate <=> D-Fructose 6-phosphate (R05339, EC 5.3.1.27). Catalysed by 6-phospho-3-hexuloisomerase: hxlB (LMZ02_07710), hxlB (LMZ02_12180).
3. D-Fructose 6-phosphate => D-Fructose 1,6-bisphosphate. ATP + D-Fructose 6-phosphate <=> ADP + D-Fructose 1,6-bisphosphate (R00756, EC 2.7.1.11). Catalysed by 6-phosphofructokinase 1: pfkA (LMZ02_15720).
4. D-Fructose 1,6-bisphosphate <=> D-Glyceraldehyde 3-phosphate. D-Fructose 1,6-bisphosphate <=> Glycerone phosphate + D-Glyceraldehyde 3-phosphate (R01068, EC 4.1.2.13). Catalysed by fructose-bisphosphate aldolase, class II: LMZ02_06145, LMZ02_30345.

Reaction sequence 2
1. 3-Phospho-D-glycerate => 3-Phosphonooxypyruvate. 3-Phospho-D-glycerate + NAD+ <=> 3-Phosphonooxypyruvate + NADH + H+ (R01513, EC 1.1.1.95). Catalysed by D-3-phosphoglycerate dehydrogenase / 2-oxoglutarate reductase: serA (LMZ02_24780).
2. 3-Phosphonooxypyruvate => O-Phospho-L-serine. O-Phospho-L-serine + 2-Oxoglutarate <=> 3-Phosphonooxypyruvate + L-Glutamate (R04173, EC 2.6.1.52). Catalysed by phosphoserine aminotransferase: serC (LMZ02_14290).
3. O-Phospho-L-serine => L-Serine. O-Phospho-L-serine + H2O <=> L-Serine + Orthophosphate (R00582, EC 3.1.3.3). Catalysed by phosphoserine phosphatase: LMZ02_20245.

Reaction sequence 3 (genes listed for only part of it)
1. Phosphoenolpyruvate => (2R)-O-Phospho-3-sulfolactate. (2R)-O-Phospho-3-sulfolactate <=> Sulfite + Phosphoenolpyruvate (R07476, EC 4.4.1.19). Catalysed by phosphosulfolactate synthase: LMZ02_21965.
2. (2R)-O-Phospho-3-sulfolactate => (2R)-3-Sulfolactate. (2R)-O-Phospho-3-sulfolactate + H2O <=> (2R)-3-Sulfolactate + Orthophosphate (R05789, EC 3.1.3.71). Catalysed by 2-phosphosulfolactate phosphatase: LMZ02_21955.
3. (2R)-3-Sulfolactate => 3-Sulfopyruvate. (2R)-3-Sulfolactate + NAD+ <=> 3-Sulfopyruvate + NADH + H+ (R07136, EC 1.1.1.37). Catalysed by malate dehydrogenase: mdh (LMZ02_15165).
4. 3-Sulfopyruvate => Sulfoacetaldehyde. Reaction R05774. No gene is listed for this step.
5. Sulfoacetaldehyde => Coenzyme M. Reaction R09153. No gene is listed for this step.

Further reactions
Glycine => L-Serine. 5,10-Methylenetetrahydrofolate + Glycine + H2O <=> Tetrahydrofolate + L-Serine (R00945, EC 2.1.2.1). Catalysed by glycine hydroxymethyltransferase: LMZ02_02470.
2-Phospho-D-glycerate <=> Phosphoenolpyruvate. 2-Phospho-D-glycerate <=> Phosphoenolpyruvate + H2O (R00658, EC 4.2.1.11). Catalysed by enolase 1/2/3: eno (LMZ02_06700).
Phosphoenolpyruvate => Oxaloacetate. Orthophosphate + Oxaloacetate <=> H2O + Phosphoenolpyruvate + CO2 (R00345, EC 4.1.1.31). Catalysed by phosphoenolpyruvate carboxylase: ppc (LMZ02_00955).
Oxaloacetate => (S)-Malate. (S)-Malate + NAD+ <=> Oxaloacetate + NADH + H+ (R00342, EC 1.1.1.37). Catalysed by malate dehydrogenase: mdh.
Acetate <=> Acetyl phosphate. ATP + Acetate <=> ADP + Acetyl phosphate (R00315, EC 2.7.2.1). Catalysed by acetate kinase: LMZ02_24310, LMZ02_30855.
Acetate <=> Acetyl-CoA. ATP + Acetate + CoA <=> AMP + Diphosphate + Acetyl-CoA (R00235, EC 6.2.1.1). Catalysed by acetyl-CoA synthetase: LMZ02_22140, acsA (LMZ02_25840).
D-Fructose 1,6-bisphosphate => D-Fructose 6-phosphate. D-Fructose 1,6-bisphosphate + H2O <=> D-Fructose 6-phosphate + Orthophosphate (R00762, EC 3.1.3.11). Catalysed by fructose-1,6-bisphosphatase II: glpX (LMZ02_14810), glpX (LMZ02_18145).
L-Serine => 5,10-Methylenetetrahydromethanopterin. L-Serine + 5,6,7,8-Tetrahydromethanopterin <=> 5,10-Methylenetetrahydromethanopterin + Glycine + H2O (R09099, EC 2.1.2.1). Catalysed by glycine hydroxymethyltransferase: LMZ02_02470.
2-Phospho-D-glycerate <=> 3-Phospho-D-glycerate (R01518, EC 5.4.2.11, 5.4.2.12). Catalysed by 2,3-bisphosphoglycerate-dependent phosphoglycerate mutase: gpmA (LMZ02_23880), LMZ02_30215; 2,3-bisphosphoglycerate-independent phosphoglycerate mutase: gpmI (LMZ02_06695).
CO2 => Formate. CO2 + Hydrogen <=> Formate (R12754, EC 1.17.98.5). Catalysed by formate dehydrogenase (hydrogenase) / hydrogen-dependent carbon dioxide reductase: fdhF (LMZ02_14915); iron hydrogenase HydA2: LMZ02_14925; FeS-containing electron transfer protein: LMZ02_14920, LMZ02_14930.
Acetyl-CoA => Pyruvate. 2 Reduced ferredoxin + Acetyl-CoA + CO2 + 2 H+ <=> 2 Oxidized ferredoxin + Pyruvate + CoA (R01196, EC 1.2.7.1). Catalysed by pyruvate ferredoxin oxidoreductase alpha subunit: LMZ02_23040; pyruvate ferredoxin oxidoreductase gamma subunit: LMZ02_23045.
Coenzyme F420 => Reduced coenzyme F420. Coenzyme F420 + Hydrogen <=> Reduced coenzyme F420 (R03025, EC 1.12.98.1). Catalysed by coenzyme F420 hydrogenase subunit beta: LMZ02_08670.
Coenzyme F420 => Coenzyme F420-3. ATP + Coenzyme F420 + L-Glutamate <=> ADP + Coenzyme F420-3 + Orthophosphate (R09401, EC 6.3.2.32). Catalysed by gamma-F420-2:alpha-L-glutamate ligase: LMZ02_24295.
S-(Hydroxymethyl)glutathione => S-Formylglutathione. S-(Hydroxymethyl)glutathione + NAD+ <=> S-Formylglutathione + NADH + H+ (R06983, EC 1.1.1.284). Catalysed by S-(hydroxymethyl)glutathione dehydrogenase / alcohol dehydrogenase: LMZ02_04405.

Other genes on the map
dhaK (LMZ02_18740): dihydroxyacetone kinase subunit DhaK

Compounds on the reference map, across all species
CO2; Pyruvate; Acetyl-CoA; Acetate; Oxaloacetate; Glycine; Glyoxylate; Formate; L-Serine; Formaldehyde; Phosphoenolpyruvate; L-Tyrosine; D-Fructose 6-phosphate; Tetrahydrofolate; Glycerone phosphate; D-Glyceraldehyde 3-phosphate; Methanol; 5,10-Methylenetetrahydrofolate; (S)-Malate; Hydroxypyruvate; Glycerone; 3-Phospho-D-glycerate; D-Ribulose 5-phosphate; Methylamine; Acetyl phosphate; D-Xylulose 5-phosphate; CO; D-Glycerate; 2-Oxoadipate; D-Fructose 1,6-bisphosphate; Tyramine; Dimethylamine; Trimethylamine; Sulfoacetaldehyde; 2-Phospho-D-glycerate; Methanofuran; Coenzyme F420; Formylmethanofuran; O-Phospho-L-serine; S-Formylglutathione; N-Methyl-L-glutamate; Reduced coenzyme F420; Trimethylamine N-oxide; 5,6,7,8-Tetrahydromethanopterin; 5-Formyl-5,6,7,8-tetrahydromethanopterin; Methane; 3-Phosphonooxypyruvate; Coenzyme M; 2-(Methylthio)ethanesulfonate; 5,10-Methenyltetrahydromethanopterin; L-Malyl-CoA; 5,10-Methylenetetrahydromethanopterin; 5-Methyl-5,6,7,8-tetrahydromethanopterin; Coenzyme B; 5-Amino-6-(1-D-ribitylamino)uracil; Coenzyme M 7-mercaptoheptanoylthreonine-phosphate heterodisulfide; 3-Sulfopyruvate; D-arabino-Hex-3-ulose 6-phosphate; (2R)-O-Phospho-3-sulfolactate; (2R)-3-Sulfolactate; S-(Hydroxymethyl)glutathione; (R)-(Homo)2-citrate; 2-Oxopimelate; 2-Oxosuberate; 7-Oxoheptanoic acid; 7-Mercaptoheptanoic acid; 7-Mercaptoheptanoylthreonine; (-)-threo-Iso(homo)2-citrate; (R)-(Homo)3-citrate; (-)-threo-Iso(homo)3-citrate; 5-Methyl-H4SPT; Tetrahydrosarcinapterin; Coenzyme F420-3; Coenzyme F420-1; Coenzyme F420-0; 7,8-Didemethyl-8-hydroxy-5-deazariboflavin; (2S)-Lactyl-2-diphospho-5'-guanosine; (2S)-2-Phospholactate; cis-(Homo)2-aconitate; cis-(Homo)3-aconitate; gamma-Glutamyltyramine; (5-Formylfuran-3-yl)methyl phosphate; [5-(Aminomethyl)furan-3-yl]methyl phosphate; [5-(Aminomethyl)furan-3-yl]methyl diphosphate; (4-{4-[2-(gamma-L-Glutamylamino)ethyl]phenoxymethyl}furan-2-yl)methanamine; 5-Amino-5-(4-hydroxybenzyl)-6-(D-ribitylimino)-5,6-dihydrouracil; Dehydro coenzyme F420-0; Enolpyruvoyl-2-diphospho-5'-guanosine

Name of this pathway: Methane metabolism - Paenibacillus macerans
KEGG pathway pmae00680
Class: Metabolism > Energy metabolism

Methane is metabolized principally by methanotrophs and methanogens in the global carbon cycle. Methanotrophs consume methane as the only source of carbon, while methanogens produce methane as a metabolic byproduct. Methylotrophs, which are microorganisms that can obtain energy for growth by oxidizing one-carbon compounds, such as methanol and methane, are situated between methanotrophs and methanogens. Methanogens can obtain energy for growth by converting a limited number of substrates to methane under anaerobic conditions. Three types of methanogenic pathways are known: CO2 to methane, methanol to methane, and acetate to methane. Methanogens use 2-mercaptoethanesulfonate (CoM; coenzyme M) as the terminal methyl carrier in methanogenesis and have four enzymes for CoM biosynthesis. Coenzyme B-Coenzyme M heterodisulfide reductase (Hdr), requiring for the final reaction steps of methanogenic pathway, is divided into two types: cytoplasmic HdrABC in most methanogens and membrane-bound HdrED in Methanosarcina species. In methanotrophs and methyltrophs methane is oxidized to form formaldehyde, which is at the diverging point for further oxidation to CO2 for energy source and assimilation for biosynthesis. There are three pathways that convert formaldehyde to C2 or C3 compounds: serine pathway, ribulose monophosphate pathway, and xylulose monophosphate pathway. The first two pathways are found in prokaryotes and the third is found in yeast. As a special case of methylotrophs, various amines can be used as carbon sources in trimethylamine metabolism.

Modules complete in this genome
Serine biosynthesis, glycerate-3P => serine (M00020)
Formaldehyde assimilation, ribulose monophosphate pathway (M00345)

Related pathways
Glycolysis / Gluconeogenesis; Pentose phosphate pathway; Glycine, serine and threonine metabolism; Lysine biosynthesis; Glyoxylate and dicarboxylate metabolism; Other carbon fixation pathways; Riboflavin metabolism; Folate biosynthesis; Nitrogen metabolism; Sulfur metabolism
